Cell cycle organisation > DNA replication > elongation > DNA polymerase delta complex > component POLD2
Aquilegia oxysepala, MapMan bin assignment (PLAZA 5.0)

Identifier: 13.2.3.2.2
Parent bin: Cell cycle organisation > DNA replication > elongation > DNA polymerase delta complex

Genes assigned to this bin (2):
- Aqoxy1G00476
- Aqoxy2G02978
